Chorismate biosynthesis in Paracoccus alkenifer

Class: Metabolic intermediate biosynthesis. Proteins placed by automatic annotation (unreviewed entries).

Sub-pathway: chorismate from D-erythrose 4-phosphate and phosphoenolpyruvate
Step 2 of 7: 3-dehydroquinate synthase (EC 4.2.3.4). Genes: aroB (SAMN04488075_0369, A0A1H6JGP3)
  7-phospho-2-dehydro-3-deoxy-D-arabino-heptonate = 3-dehydroquinate + phosphate [RHEA:21968]
Step 3 of 7: 3-dehydroquinate dehydratase (EC 4.2.1.10). Genes: aroQ (SAMN04488075_1483, A0A1H6LC59)
  3-dehydroquinate = 3-dehydroshikimate + H2O [RHEA:21096]
Step 4 of 7: shikimate dehydrogenase (NADP(+)) (EC 1.1.1.25). Genes: aroE (SAMN04488075_2676, A0A1H6N082)
  shikimate + NADP(+) = 3-dehydroshikimate + NADPH + H(+) [RHEA:17737]
Step 5 of 7: shikimate kinase (EC 2.7.1.71). Genes: aroK (SAMN04488075_0370, A0A1H6JLP3)
  shikimate + ATP = 3-phosphoshikimate + ADP + H(+) [RHEA:13121]
Step 6 of 7: 3-phosphoshikimate 1-carboxyvinyltransferase (EC 2.5.1.19). Genes: aroA (SAMN04488075_1519, A0A1H6LP88)
  3-phosphoshikimate + phosphoenolpyruvate = 5-O-(1-carboxyvinyl)-3-phosphoshikimate + phosphate [RHEA:21256]
Step 7 of 7: chorismate synthase (EC 4.2.3.5). Genes: aroC (SAMN04488075_0590, A0A1H6JYX2)
  5-O-(1-carboxyvinyl)-3-phosphoshikimate = chorismate + phosphate [RHEA:21020]
